EMBL GEMs Chamaesiphon minutus PCC 6605: Valine, leucine, and isoleucine metabolism
Organism: Chamaesiphon minutus PCC 6605
17 reactions and 15 genes.
The model file names no subsystems; reactions are grouped by the subsystem or pathway that their identifiers have in BiGG, VMH, KEGG or MetaCyc, so a group may be only a fragment of its pathway.

reaction | equation | compartment | EC | gene rule | PMID
DHAD1: Dihydroxy-acid dehydratase (2,3-dihydroxy-3-methylbutanoate) | (R)-2,3-Dihydroxy-3-methylbutanoate => 3-Methyl-2-oxobutanoate + H2O | cytosol | 4.2.1.9 | WP_015160577.1 or WP_041547671.1 or WP_041549604.1 | -
IPPS: 2-isopropylmalate synthase | 3-Methyl-2-oxobutanoate + Acetyl-CoA + H2O => 3-Carboxy-3-hydroxy-4-methylpentanoate + CoA + H+ | cytosol | 2.3.3.13 | WP_015160320.1 or WP_015162718.1 | -
IPPMIb: 2-isopropylmalate hydratase | 2-Isopropylmaleate + H2O <=> 3-Carboxy-3-hydroxy-4-methylpentanoate | cytosol | 4.2.1.33 | WP_015160482.1 and WP_015160487.1 | -
VALTA: Valine transaminase | 2-Oxoglutarate + L-Valine <=> 3-Methyl-2-oxobutanoate + L-Glutamate | cytosol | 2.6.1.6 | WP_015161832.1 | -
VPAMTr: Valine-pyruvate aminotransferase | 3-Methyl-2-oxobutanoate + L-Alanine => Pyruvate + L-Valine | cytosol | 2.6.1.66 | WP_041548513.1 | -
ACHBS: 2-aceto-2-hydroxybutanoate synthase | 2-Oxobutanoate + H+ + Pyruvate => (S)-2-Aceto-2-hydroxybutanoate + CO2 | cytosol | 2.2.1.6 | WP_015158120.1 and WP_015158146.1 and WP_015158238.1 | -
KARA2: Ketol-acid reductoisomerase (2-Acetolactate) | (S)-2-Aceto-2-hydroxybutanoate + H+ + NADPH <=> (R)-2,3-Dihydroxy-3-methylpentanoate + NADP+ | cytosol | 1.1.1.86 | WP_015158228.1 | -
DHAD2: Dihydroxy-acid dehydratase (2,3-dihydroxy-3-methylpentanoate) | (R)-2,3-Dihydroxy-3-methylpentanoate => (S)-3-Methyl-2-oxopentanoate + H2O | cytosol | 4.2.1.9 | WP_015160577.1 or WP_041547671.1 or WP_041549604.1 | -
ILETA: Isoleucine transaminase | 2-Oxoglutarate + L-Isoleucine <=> (S)-3-Methyl-2-oxopentanoate + L-Glutamate | cytosol | 2.6.1.42 | WP_015161832.1 | -
LEUTA: Leucine transaminase | 2-Oxoglutarate + L-Leucine <=> 4-Methyl-2-oxopentanoate + L-Glutamate | cytosol | 2.6.1.67 | WP_015161832.1 | -
LEUTAi: Leucine transaminase (irreversible) | 4-Methyl-2-oxopentanoate + L-Glutamate => 2-Oxoglutarate + L-Leucine | cytosol | 2.6.1.67 | WP_015161832.1 | -
ACLS: Acetolactate synthase | H+ + 2 Pyruvate => (S)-2-Acetolactate + CO2 | cytosol | 2.2.1.6 | WP_015158120.1 and WP_015158146.1 and WP_015158238.1 | -
KARA1: Ketol-acid reductoisomerase (2,3-dihydroxy-3-methylbutanoate) | (R)-2,3-Dihydroxy-3-methylbutanoate + NADP+ <=> (S)-2-Acetolactate + H+ + NADPH | cytosol | 1.1.1.86 | WP_015158228.1 | -
IPMD: 3-isopropylmalate dehydrogenase | 3-Carboxy-2-hydroxy-4-methylpentanoate + NAD+ => 3-Carboxy-4-methyl-2-oxopentanoate + H+ + NADH | cytosol | 1.1.1.85 | WP_015161281.1 | -
OMCDC: 2-Oxo-4-methyl-3-carboxypentanoate decarboxylation | 3-Carboxy-4-methyl-2-oxopentanoate + H+ => 4-Methyl-2-oxopentanoate + CO2 | cytosol | 1.1.1.85 | none (spontaneous) | -
IPPMIa: 3-isopropylmalate dehydratase | 3-Carboxy-2-hydroxy-4-methylpentanoate <=> 2-Isopropylmaleate + H2O | cytosol | 4.2.1.33 | WP_015160482.1 and WP_015160487.1 | -
THRD_L: L-threonine deaminase | L-Threonine => 2-Oxobutanoate + Ammonium | cytosol | 4.3.1.19 | WP_015161322.1 | -

Genes: WP_015158120.1, WP_015158146.1, WP_015158238.1, WP_015160577.1, WP_041547671.1, WP_041549604.1, WP_015161832.1, WP_015161281.1, WP_015160482.1, WP_015160487.1, WP_015160320.1, WP_015162718.1, WP_015158228.1, WP_015161322.1, WP_041548513.1